MapMan bin: RNA processing > mRNA silencing > transacting siRNA pathway > ssRNA polymerase (RDR6)
Species: Tripterygium wilfordii
Database: MapMan bin assignment (PLAZA 5.0)
Identifier: 16.9.1.1
Parent bin: RNA processing > mRNA silencing > transacting siRNA pathway

Genes assigned to this bin (2):
- TWI18G0740
- TWI34G0044
